Protein lipoylation via endogenous pathway in Sphingobacterium deserti

Class: Protein modification. Proteins placed by automatic annotation (unreviewed entries).

Sub-pathway: protein N(6)-(lipoyl)lysine from octanoyl-[acyl-carrier-protein]
Step 1 of 2: lipoyl(octanoyl) transferase (EC 2.3.1.181). Genes: lipB (DI53_1839, A0A0B8T0V8)
  octanoyl-[ACP] + L-lysyl-[protein] = N(6)-octanoyl-L-lysyl-[protein] + holo-[ACP] + H(+) [RHEA:17665]
Step 2 of 2: lipoyl synthase (EC 2.8.1.8). Genes: lipA (DI53_0755, A0A0B8T9Q1)
  [[Fe-S] cluster scaffold protein carrying a second [4Fe-4S](2+) cluster] + N(6)-octanoyl-L-lysyl-[protein] + 2 oxidized [2Fe-2S]-[ferredoxin] + 2 S-adenosyl-L-methionine + 4 H(+) = [[Fe-S] cluster scaffold protein] + N(6)-[(R)-dihydrolipoyl]-L-lysyl-[protein] + 4 Fe(3+) + 2 hydrogen sulfide + 2 5'-deoxyadenosine + 2 L-methionine + 2 reduced [2Fe-2S]-[ferredoxin] [RHEA:16585]
